MapMan bin: Vesicle trafficking > multi-pathway trafficking regulation > vesicle tethering > RAB5-RAB7-dependent pathway > MON1-CCZ1 RAB7 nucleotide exchange factor complex > component CCZ1
Species: Physcomitrium patens
Database: MapMan bin assignment (MapMan store resource 542)
Identifier: 22.5.2.5.5.2
Parent bin: Vesicle trafficking > multi-pathway trafficking regulation > vesicle tethering > RAB5-RAB7-dependent pathway > MON1-CCZ1 RAB7 nucleotide exchange factor complex

Genes assigned to this bin (1):
- pp3c16_7940v3.1
